Minicystis-rosea (paromita98/RECONSTRUCTION-OF-GENOME-SCALE-METABOLIC-MODEL): cardiolipin biosynthesis III
Organism: Minicystis rosea
33 reactions.

reaction | equation | compartment | EC | gene rule | PMID
CDPdiacylglycerol:sn-glycerol-3-phosphate 3-phosphatidyltransferase | Glycerol-3-phosphate + CDP-diacylglycerol <-> CMP + Phosphatidylglycerophosphate | cytosol | 2.7.8.5 | - | -
Phosphatidylglycerophosphate phosphohydrolase | H2O + Phosphatidylglycerophosphate -> H+ + Phosphate + Phosphatidylglycerol | cytosol | 3.1.3.27 | - | -
Phosphatidylglycerol phosphate phosphatase (Ecoli) | H2O + Phosphatidylglycerophosphate -> H+ + Phosphate + Phospatidylglycerol (Ecoli) | cytosol | 3.1.3.27 | - | -
Phosphatidylglycerol synthase (n-C12:0) | Glycerol-3-phosphate + CDP-1,2-didodecanoylglycerol -> CMP + Phosphatidylglycerophosphate didodecanoyl | cytosol | 2.7.8.5 | - | -
phosphatidylglycerol phosphate phosphatase (n-C14:0) | H2O + Phosphatidylglycerophosphate didodecanoyl -> H+ + Phosphate + Phosphatidylglycerol didodecanoyl | cytosol | 3.1.3.27 | - | -
Phosphatidylglycerol synthase (n-C14:0) | Glycerol-3-phosphate + CDP-1,2-ditetradecanoylglycerol -> CMP + Phosphatidylglycerophosphate ditetradecanoyl | cytosol | 2.7.8.5 | - | -
phosphatidylglycerol phosphate phosphatase (n-C14:0) | H2O + Phosphatidylglycerophosphate ditetradecanoyl -> H+ + Phosphate + Phosphatidylglycerol ditetradecanoyl | cytosol | 3.1.3.27 | - | -
Phosphatidylglycerol synthase (n-C14:1) | Glycerol-3-phosphate + CDP-1,2-ditetradec-7-enoylglycerol -> CMP + Phosphatidylglycerophosphate ditetradec-7-enoyl | cytosol | 2.7.8.5 | - | -
phosphatidylglycerol phosphate phosphatase (n-C14:1) | H2O + Phosphatidylglycerophosphate ditetradec-7-enoyl -> H+ + Phosphate + Phosphatidylglycerol ditetradec-7-enoyl | cytosol | 3.1.3.27 | - | -
Phosphatidylglycerol synthase (n-C16:0) | Glycerol-3-phosphate + CDP-1,2-dihexadecanoylglycerol -> CMP + Phosphatidylglycerophosphate dihexadecanoyl | cytosol | 2.7.8.5 | - | -
phosphatidylglycerol phosphate phosphatase (n-C16:0) | H2O + Phosphatidylglycerophosphate dihexadecanoyl -> H+ + Phosphate + Phosphatidylglycerol dihexadecanoyl | cytosol | 3.1.3.27 | - | -
Phosphatidylglycerol synthase (n-C16:1) | Glycerol-3-phosphate + CDP-1,2-dihexadec-9-enoylglycerol -> CMP + Phosphatidylglycerophosphate dihexadec-9-enoyl | cytosol | 2.7.8.5 | - | -
phosphatidylglycerol phosphate phosphatase (n-C16:1) | H2O + Phosphatidylglycerophosphate dihexadec-9-enoyl -> H+ + Phosphate + Phosphatidylglycerol dihexadec-9-enoyl | cytosol | 3.1.3.27 | - | -
Phosphatidylglycerol synthase (n-C18:0) | Glycerol-3-phosphate + CDP-1,2-dioctadecanoylglycerol -> CMP + Phosphatidylglycerophosphate dioctadecanoyl | cytosol | 2.7.8.5 | - | -
phosphatidylglycerol phosphate phosphatase (n-C18:0) | H2O + Phosphatidylglycerophosphate dioctadecanoyl -> H+ + Phosphate + Phosphatidylglycerol dioctadecanoyl | cytosol | 3.1.3.27 | - | -
Phosphatidylglycerol synthase (n-C18:1) | Glycerol-3-phosphate + CDP-1,2-dioctadec-11-enoylglycerol -> CMP + Phosphatidylglycerophosphate dioctadec-11-enoyl | cytosol | 2.7.8.5 | - | -
phosphatidylglycerol phosphate phosphatase (n-C18:1) | H2O + Phosphatidylglycerophosphate dioctadec-11-enoyl -> H+ + Phosphate + Phosphatidylglycerol dioctadec-11-enoyl | cytosol | 3.1.3.27 | - | -
isoheptadecanoyl-CDPdiacylglycerol:sn-glycerol-3-phosphate 3-phosphatidyltransferase | Glycerol-3-phosphate + CDP-1,2-diisoheptadecanoylglycerol <-> CMP + Diisoheptadecanoylphosphatidylglycerophosphate | cytosol | 2.7.8.5 | - | -
isoheptadecanoyl-Phosphatidylglycerophosphate phosphohydrolase | H2O + Diisoheptadecanoylphosphatidylglycerophosphate -> H+ + Phosphate + Diisoheptadecanoylphosphatidylglycerol | cytosol | 3.1.3.27 | - | -
anteisoheptadecanoyl-CDPdiacylglycerol:sn-glycerol-3-phosphate 3-phosphatidyltransferase | Glycerol-3-phosphate + CDP-1,2-dianteisoheptadecanoylglycerol <-> CMP + Dianteisoheptadecanoylphosphatidylglycerophosphate | cytosol | 2.7.8.5 | - | -
anteisoheptadecanoyl-Phosphatidylglycerophosphate phosphohydrolase | H2O + Dianteisoheptadecanoylphosphatidylglycerophosphate -> H+ + Phosphate + Dianteisoheptadecanoylphosphatidylglycerol | cytosol | 3.1.3.27 | - | -
isotetradecanoyl-CDPdiacylglycerol:sn-glycerol-3-phosphate 3-phosphatidyltransferase | Glycerol-3-phosphate + CDP-1,2-diisotetradecanoylglycerol <-> CMP + Diisotetradecanoylphosphatidylglycerophosphate | cytosol | 2.7.8.5 | - | -
isotetradecanoyl-Phosphatidylglycerophosphate phosphohydrolase | H2O + Diisotetradecanoylphosphatidylglycerophosphate -> H+ + Phosphate + Diisotetradecanoylphosphatidylglycerol | cytosol | 3.1.3.27 | - | -
isopentadecanoyl-CDPdiacylglycerol:sn-glycerol-3-phosphate 3-phosphatidyltransferase | Glycerol-3-phosphate + CDP-1,2-diisopentadecanoylglycerol <-> CMP + Diisopentadecanoylphosphatidylglycerophosphate | cytosol | 2.7.8.5 | - | -
isopentadecanoyl-Phosphatidylglycerophosphate phosphohydrolase | H2O + Diisopentadecanoylphosphatidylglycerophosphate -> H+ + Phosphate + Diisopentadecanoylphosphatidylglycerol | cytosol | 3.1.3.27 | - | -
anteisopentadecanoyl-CDPdiacylglycerol:sn-glycerol-3-phosphate 3-phosphatidyltransferase | Glycerol-3-phosphate + CDP-1,2-dianteisopentadecanoylglycerol <-> CMP + Dianteisopentadecanoylphosphatidylglycerophosphate | cytosol | 2.7.8.5 | - | -
anteisopentadecanoyl-Phosphatidylglycerophosphate phosphohydrolase | H2O + Dianteisopentadecanoylphosphatidylglycerophosphate -> H+ + Phosphate + Dianteisopentadecanoylphosphatidylglycerol | cytosol | 3.1.3.27 | - | -
isohexadecanoyl-CDPdiacylglycerol:sn-glycerol-3-phosphate 3-phosphatidyltransferase | Glycerol-3-phosphate + CDP-1,2-diisohexadecanoylglycerol <-> CMP + Diisohexadecanoylphosphatidylglycerophosphate | cytosol | 2.7.8.5 | - | -
isohexadecanoyl-Phosphatidylglycerophosphate phosphohydrolase | H2O + Diisohexadecanoylphosphatidylglycerophosphate -> H+ + Phosphate + Diisohexadecanoylphosphatidylglycerol | cytosol | 3.1.3.27 | - | -
PGP phosphatase | H2O + phosphatidylglycerolphosphate (1-oleoyl, 2-palmitoyl) -> Phosphate + (2S)-2,3-dihydroxypropyl (2R)-2-(hexadecanoyloxy)-3-[(9Z)-octadec-9-enoyloxy]propyl phosphate | cytosol | 3.1.3.27 | - | -
phosphatidylglycerol phosphatase | H2O + phosphatidylglycerolphosphate (1,2-di-stearoyl) -> Phosphate + phosphatidylglycerol (dioctadecanoyl, n-C18:0) | cytosol | 3.1.3.27 | - | -
phosphatidylglycerol phosphatase | H2O + 1,2-dipalmitoyl-phosphatidylglycerol-phosphate -> Phosphate + (2R)-2,3-bis(hexadecanoyloxy)propyl (2S)-2,3-dihydroxypropyl phosphate | cytosol | 3.1.3.27 | - | -
phosphatidylglycerol phosphatase | H2O + Phosphatidylglycerophosphate (dihexadec-9-enoyl, n-C16:1) -> Phosphate + phosphatidylglycerol (dihexadec-9-enoyl, n-C16:1) | cytosol | 3.1.3.27 | - | -